Organism: Lotus japonicus
Source: MapMan bin assignment (PLAZA 5.0)

Subunit alpha (1):
Lj2g0002318

Subunit beta (1):
Lj2g0024232

MapMan bin: Redox homeostasis > thiol-based redox regulation > thioredoxin reductase activities > ferredoxin-dependent thioredoxin reductase (FTR) complex
Identifier: 10.4.1.2
Parent bin: Redox homeostasis > thiol-based redox regulation > thioredoxin reductase activities
Child terms with annotated genes: Redox homeostasis > thiol-based redox regulation > thioredoxin reductase activities > ferredoxin-dependent thioredoxin reductase (FTR) complex > subunit alpha (1); Redox homeostasis > thiol-based redox regulation > thioredoxin reductase activities > ferredoxin-dependent thioredoxin reductase (FTR) complex > subunit beta (1)
